# Vancomycin resistance - Leptolyngbya boryana
KEGG pathway lbo01502
Organism: Leptolyngbya boryana (Prokaryotes > Bacteria > Cyanobacteriota > Leptolyngbya)
The steps and any description are KEGG's general ones. This genome's genes are matched to them by orthology.
Class: Human Diseases > Drug resistance: antimicrobial

Genes
- LBWT_44490: peptidase M15D vanX D-ala-D-ala dipeptidase [K08641; EC 3.4.13.22]
- LBWT_51470: D-alanyl-D-alanine dipeptidase [K08641; EC 3.4.13.22]
- LBWT_21010: D-alanine--D-alanine ligase [K01921; EC 6.3.2.4]
- LBWT_2960: alanine racemase [K01775; EC 5.1.1.1]
- LBWT_54280: UDP-N-acetylmuramoyl-tripeptide--D-alanyl-D-alanine ligase [K01929; EC 6.3.2.10]
- LBWT_33420: Phospho-N-acetylmuramoyl-pentapeptide-transferase [K01000; EC 2.7.8.13]
- LBWT_46170: UDP-N-acetylglucosamine--N-acetylmuramyl-(pentapeptide) pyrophosphoryl-undecaprenol N-acetylglucosamine transferase [K02563; EC 2.4.1.227]
- LBWT_30780: peptidase M15B and M15C DD-carboxypeptidase VanY/endolysin [K07260; EC 3.4.17.14]
